Propanoate metabolism in Corynebacterium epidermidicanis DSM 45586
Subsystem of EMBL GEMs Corynebacterium epidermidicanis DSM 45586, a genome-scale metabolic model of Corynebacterium epidermidicanis DSM 45586. It holds 3 reactions and 3 genes.
The model file names no subsystems; reactions are grouped by the subsystem or pathway that their identifiers have in BiGG, VMH, KEGG or MetaCyc, so a group may be only a fragment of its pathway.

1. Acetyl-CoA synthase (propionate), EC 6.2.1.17
   ATP + Coenzyme A + Propionate (n-C3:0) => AMP + Propanoyl-CoA + Diphosphate  (cytosol)
   Genes: WP_047241009.1

2. Propionyl-CoA carboxylase, EC 6.4.1.3
   ATP + Bicarbonate + Propanoyl-CoA => ADP + H+ + (S)-Methylmalonyl-CoA + Phosphate  (cytosol)
   Genes: WP_047239753.1 and WP_047239755.1

3. (S)-Methylmalonate semialdehyde:NAD+ oxidoreductase (CoA-propanoylating), EC 1.2.1.27
   Coenzyme A + Nicotinamide adenine dinucleotide + (S)-Methylmalonate semialdehyde => CO2 + Nicotinamide adenine dinucleotide - reduced + Propanoyl-CoA  (cytosol)